Pathway: Arrhythmogenic right ventricular cardiomyopathy - Bubalus bubalis (water buffalo)
KEGG pathway bbub05412
Organism: Bubalus bubalis (water buffalo) (Eukaryotes > Animals > Mammals > Artiodactyla)
Projected from a reference pathway through KEGG orthologs, so not all of it need apply to this organism.
Class: Human Diseases > Cardiovascular disease

Arrhythmogenic right ventricular cardiomyopathy (ARVC) is an inherited heart muscle disease that may result in arrhythmia, heart failure, and sudden death. The hallmark pathological findings are progressive myocyte loss and fibrofatty replacement, with a predilection for the right ventricle. A number of genetic studies have identified mutations in various components of the cardiac desmosome that have important roles in the pathogenesis of ARVC. Disruption of desmosomal function by defective proteins might lead to death of myocytes under mechanical stress. The myocardial injury may be accompanied by inflammation. Since regeneration of cardiac myocytes is limited, repair by fibrofatty replacement occurs. Several studies have implicated that desmosome dysfunction results in the delocalization and nuclear translocation of plakoglobin. As a result, competition between plakoglobin and beta-catenin will lead to the inhibition of Wnt/beta-catenin signaling, resulting in a shift from a myocyte fate towards an adipocyte fate of cells. The ryanodine receptor plays a crucial part in electromechanical coupling by control of release of calcium from the sarcoplasmic reticulum into the cytosol. Therefore, defects in this receptor could result in an imbalance of calcium homeostasis that might trigger cell death.

Interactions and regulation (reference wiring, genes placed by orthology)
* LAMA1/LAMA2 binds DAG1.
* DAG1 binds DAG1.
* SSPN binds the complex of SGCD + SGCG/SGCZ + SGCB + SGCA/SGCE.
* The complex of SGCD + SGCG/SGCZ + SGCB + SGCA/SGCE binds DAG1.
* DMD binds DAG1.
* CAV3 binds NOS1.
* NOS1 binds the complex of SNTA1/SNTB1/SNTB2 + DTNA + DMD.
* Calcium cation activates RYR2.
* CDH2 binds CDH2.
* CTNNB1 activates TCF7 group (TCF7, TCF7L1, TCF7L2, LEF1).
* JUP activates TCF7 group.
* 102406999 [DSC2] has lost its interaction with 102406999 [DSC2].
* DSG2 has lost its interaction with DSG2.
* 102406999 [DSC2] has lost its interaction with DSG2.
* GJA1 binds GJA1.
* DSG2 has lost its interaction with 102406999 [DSC2].

Genes
* CTNNB1 (102396277): catenin beta-1 [K02105]
* TCF7 (102408996): transcription factor 7 isoform X2 [K02620]
* TCF7L1 (102410081): transcription factor 7-like 1 isoform X2 [K04490]
* TCF7L2 (102393101): transcription factor 7-like 2 isoform X10 [K04491]
* LEF1 (102409520): lymphoid enhancer-binding factor 1 isoform X1 [K04492]
* CACNA1C (102407190): voltage-dependent L-type calcium channel subunit alpha-1C isoform X9 [K04850]
* CACNA1D (102405249): voltage-dependent L-type calcium channel subunit alpha-1D isoform X1 [K04851]
* CACNA1F (102407399): voltage-dependent L-type calcium channel subunit alpha-1F [K04853]
* CACNA1S (102397191): voltage-dependent L-type calcium channel subunit alpha-1S isoform X1 [K04857]
* CACNA2D1 (102406537): voltage-dependent calcium channel subunit alpha-2/delta-1 isoform X2 [K04858]
* CACNA2D2 (102393363): voltage-dependent calcium channel subunit alpha-2/delta-2 isoform X1 [K04859]
* CACNA2D3 (102402860): voltage-dependent calcium channel subunit alpha-2/delta-3 isoform X3 [K04860]
* CACNA2D4 (102403799): voltage-dependent calcium channel subunit alpha-2/delta-4 [K04861]
* CACNB1 (102391598): voltage-dependent L-type calcium channel subunit beta-1 isoform X1 [K04862]
* CACNB3 (102406685): voltage-dependent L-type calcium channel subunit beta-3 isoform X3 [K04864]
* CACNB4 (102409578): voltage-dependent L-type calcium channel subunit beta-4 isoform X2 [K04865]
* CACNG1 (102412641): voltage-dependent calcium channel gamma-1 subunit [K04866]
* CACNG2 (102412471): voltage-dependent calcium channel gamma-2 subunit [K04867]
* CACNG3 (102406871): voltage-dependent calcium channel gamma-3 subunit [K04868]
* CACNG4 (102415299): voltage-dependent calcium channel gamma-4 subunit [K04869]
* CACNG5 (102413190): voltage-dependent calcium channel gamma-5 subunit isoform X2 [K04870]
* CACNG6 (102396600): voltage-dependent calcium channel gamma-6 subunit isoform X1 [K04871]
* CACNG7 (102397329): voltage-dependent calcium channel gamma-7 subunit [K04872]
* CACNG8 (102389682): voltage-dependent calcium channel gamma-8 subunit [K04873]
* RYR2 (102409584): ryanodine receptor 2 [K04962]
* LAMA1 (102398304): laminin subunit alpha-1 [K05637]
* LAMA2 (102413540): laminin subunit alpha-2 isoform X2 [K05637]
* CTNNA2 (102392098): catenin alpha-2 isoform X4 [K05691]
* CTNNA3 (102395193): catenin alpha-3 isoform X1 [K05691]
* CTNNA1 (102397795): catenin alpha-1 [K05691]
* ACTG1 (102393959): actin, cytoplasmic 2 [K05692]
* ACTB (102413719): actin, cytoplasmic 1 isoform X1 [K05692]
* ITGB1 (102401423): integrin beta-1 isoform X1 [K05719]
* 102401695: LOW QUALITY PROTEIN: integrin beta-1-like [K05719]
* SLC8A3 (102394134): sodium/calcium exchanger 3 isoform X1 [K05849]
* SLC8A1 (102396230): sodium/calcium exchanger 1 isoform X2 [K05849]
* SLC8A2 (102399169): sodium/calcium exchanger 2 isoform X2 [K05849]
* ATP2A3 (102398267): sarcoplasmic/endoplasmic reticulum calcium ATPase 3 isoform X1 [K05853; EC 7.2.2.10]
* ATP2A1 (102414062): sarcoplasmic/endoplasmic reticulum calcium ATPase 1 isoform X1 [K05853; EC 7.2.2.10]
* ATP2A2 (102415069): sarcoplasmic/endoplasmic reticulum calcium ATPase 2 [K05853; EC 7.2.2.10]
* DAG1 (102404079): dystroglycan [K06265]
* ITGA2B (102401103): integrin alpha-IIb isoform X1 [K06476]
* ITGA1 (102411404): integrin alpha-1 [K06480]
* ITGA2 (102412068): integrin alpha-2 [K06481]
* ITGA3 (102390332): integrin alpha-3 isoform X1 [K06482]
* ITGA4 (102405463): integrin alpha-4 isoform X3 [K06483]
* ITGA5 (102404538): integrin alpha-5 [K06484]
* ITGA6 (102415854): integrin alpha-6 isoform X1 [K06485]
* ITGAV (102406315): integrin alpha-V isoform X2 [K06487]
* ITGB3 (102391335): integrin beta-3 isoform X1 [K06493]
* ITGB4 (102400042): integrin beta-4 isoform X1 [K06525]
* ITGA7 (102406242): integrin alpha-7 isoform X6 [K06583]
* ITGA8 (102415655): integrin alpha-8 isoform X1 [K06584]
* ITGA9 (102401176): integrin alpha-9 isoform X1 [K06585]
* ITGA10 (102395549): integrin alpha-10 isoform X1 [K06586]
* ITGA11 (102393886): integrin alpha-11 [K06587]
* ITGB5 (102398687): integrin beta-5 [K06588]
* ITGB6 (102395168): integrin beta-6 isoform X1 [K06589]
* ITGB7 (102396110): integrin beta-7 isoform X2 [K06590]
* ITGB8 (102411455): integrin beta-8 isoform X1 [K06591]
* CDH2 (102401046): cadherin-2 isoform X1 [K06736]
* GJA1 (102394767): gap junction alpha-1 protein [K07372]
* DSG2 (102405253): desmoglein 2 [K07597]
* 102406999: desmocollin-2 isoform X2 [K07601]
* DES (102410291): desmin [K07610]
* JUP (102395630): junction plakoglobin [K10056]
* DMD (102407547): dystrophin isoform X2 [K10366]
* DSP (102411643): desmoplakin isoform X1 [K10381]
* SGCD (102395222): delta-sarcoglycan isoform X3 [K12563]
* SGCG (102404253): gamma-sarcoglycan isoform X1 [K12564]
* SGCA (102393085): alpha-sarcoglycan [K12565]
* SGCB (102395294): beta-sarcoglycan [K12566]
* EMD (102402724): emerin [K12569]
* LMNA (102391844): lamin [K12641]
* PKP2 (102391192): plakophilin 2 [K12642]
* CAV3 (102402971): caveolin-3 [K12959]
* NOS1 (102400136): nitric oxide synthase, brain [K13240; EC 1.14.13.39]
* ACTN2 (102408050): alpha-actinin-2 [K21073]
* ACTN3 (102412732): alpha-actinin-3 isoform X1 [K21073]
* SSPN (102400727): sarcospan [K22194]
* SNTA1 (123464887): alpha-1-syntrophin isoform X1 [K24063]
* SNTB1 (102397286): beta-1-syntrophin [K24064]
* SNTB2 (102409780): beta-2-syntrophin [K24064]
* DTNA (102410500): dystrobrevin alpha isoform X1 [K26998]
* SGCE (102415649): epsilon-sarcoglycan isoform X2 [K27061]
* SGCZ (102400415): zeta-sarcoglycan [K27062]
